# Lysine degradation - Mixta calida
KEGG pathway pcd00310
Organism: Mixta calida (Prokaryotes > Bacteria > Enterobacteria > Mixta)
Derived from the reference map by orthology, which does not show that the pathway is active here.
Class: Metabolism > Amino acid metabolism

[Reactions]
  5-Aminopentanoate <=> 5-Oxopentanoate. 5-Aminopentanoate + 2-Oxoglutarate <=> 5-Oxopentanoate + L-Glutamate (R02274, EC 2.6.1.48). Catalysed by 4-aminobutyrate aminotransferase / (S)-3-amino-2-methylpropionate transaminase / 5-aminovalerate transaminase: gabT (C2E16_13545).
  5-Oxopentanoate <=> Glutarate. 5-Oxopentanoate + NAD+ + H2O <=> Glutarate + NADH + H+ (R02401, EC 1.2.1.20). Catalysed by succinate-semialdehyde dehydrogenase / glutarate-semialdehyde dehydrogenase: gabD (C2E16_02520), C2E16_07820.
  Crotonoyl-CoA => (S)-3-Hydroxybutanoyl-CoA. (S)-3-Hydroxybutanoyl-CoA <=> Crotonoyl-CoA + H2O (R03026, EC 4.2.1.17). Catalysed by 3-hydroxyacyl-CoA dehydrogenase / enoyl-CoA hydratase / 3-hydroxybutyryl-CoA epimerase: fadJ (C2E16_14800); 3-hydroxyacyl-CoA dehydrogenase / enoyl-CoA hydratase / 3-hydroxybutyryl-CoA epimerase / enoyl-CoA isomerase: C2E16_19480.
  (S)-3-Hydroxybutanoyl-CoA <=> Acetoacetyl-CoA. (S)-3-Hydroxybutanoyl-CoA + NAD+ <=> Acetoacetyl-CoA + NADH + H+ (R01975, EC 1.1.1.35). Catalysed by 3-hydroxyacyl-CoA dehydrogenase / enoyl-CoA hydratase / 3-hydroxybutyryl-CoA epimerase: fadJ; 3-hydroxyacyl-CoA dehydrogenase / enoyl-CoA hydratase / 3-hydroxybutyryl-CoA epimerase / enoyl-CoA isomerase: C2E16_19480.
  L-Lysine <=> D-Lysine (R00460, EC 5.1.1.10). Catalysed by amino-acid racemase: C2E16_15745.
  (R)-2-Hydroxyglutarate <=> 2-Oxoglutarate (R13036, EC 1.1.-.-). Catalysed by (R)-2-hydroxyglutarate dehydrogenase: C2E16_09850.
  [Dihydrolipoyllysine-residue succinyltransferase] S-glutaryldihydrolipoyllysine => Glutaryl-CoA. Glutaryl-CoA + Enzyme N6-(dihydrolipoyl)lysine <=> CoA + [Dihydrolipoyllysine-residue succinyltransferase] S-glutaryldihydrolipoyllysine (R02571, EC 2.3.1.61). Catalysed by 2-oxoglutarate dehydrogenase E2 component (dihydrolipoamide succinyltransferase): C2E16_06540.
  Enzyme N6-(dihydrolipoyl)lysine => Enzyme N6-(lipoyl)lysine. Enzyme N6-(dihydrolipoyl)lysine + NAD+ <=> Enzyme N6-(lipoyl)lysine + NADH + H+ (R07618, EC 1.8.1.4). Catalysed by dihydrolipoyl dehydrogenase: lpdA (C2E16_04375).
  L-Lysine => Cadaverine. L-Lysine <=> Cadaverine + CO2 (R00462, EC 4.1.1.18). Catalysed by lysine decarboxylase: C2E16_04750.
